A KEGG organism pathway
Organism: Chitinibacter bivalviorum (Prokaryotes > Bacteria > Betaproteobacteria > Chitinibacter)
Projected from a reference pathway through KEGG orthologs, so not all of it need apply to this organism.

Genes:
- HQ393_00955: carbohydate-binding domain-containing protein [K12373; EC 3.2.1.52]

The pathway described above: Other glycan degradation - Chitinibacter bivalviorum
KEGG pathway chiz00511
Class: Metabolism > Glycan biosynthesis and metabolism
